Riboflavin biosynthesis in Salegentibacter mishustinae

Class: Cofactor biosynthesis. Proteins placed by automatic annotation (unreviewed entries).

Sub-pathway: 2-hydroxy-3-oxobutyl phosphate from D-ribulose 5-phosphate
Step 1 of 1: 3,4-dihydroxy-2-butanone-4-phosphate synthase (EC 4.1.99.12). Genes: ribB (APR42_12985, A0A0Q9ZLR4)
  D-ribulose 5-phosphate = (2S)-2-hydroxy-3-oxobutyl phosphate + formate + H(+) [RHEA:18457]

Sub-pathway: 5-amino-6-(D-ribitylamino)uracil from GTP
Step 2 of 4: diaminohydroxyphosphoribosylaminopyrimidine deaminase (EC 3.5.4.26); 5-amino-6-(5-phosphoribosylamino)uracil reductase (EC 1.1.1.193). Genes: APR42_02965 (A0A0Q9Z9X8)
  2,5-diamino-6-hydroxy-4-(5-phosphoribosylamino)-pyrimidine + H2O + H(+) = 5-amino-6-(5-phospho-D-ribosylamino)uracil + NH4(+) [RHEA:21868]
  5-amino-6-(5-phospho-D-ribitylamino)uracil + NADP(+) = 5-amino-6-(5-phospho-D-ribosylamino)uracil + NADPH + H(+) [RHEA:17845]

Sub-pathway: riboflavin from 2-hydroxy-3-oxobutyl phosphate and 5-amino-6-(D-ribitylamino)uracil
Step 1 of 2: 6,7-dimethyl-8-ribityllumazine synthase (EC 2.5.1.78). Genes: ribH (APR42_04700, A0A0Q9Z8H0)
  (2S)-2-hydroxy-3-oxobutyl phosphate + 5-amino-6-(D-ribitylamino)uracil = 6,7-dimethyl-8-(1-D-ribityl)lumazine + phosphate + 2 H2O + H(+) [RHEA:26152]
